# Do000158.1 targets

Organism: Dichanthelium oligosanthes
Source: PlantRegMap
Method: promoter scan with the factor's binding motif, no further support

Genes with the motif in their promoter (318):
Do000031.1, Do000184.1, Do000197.1, Do000220.1, Do000383.1, Do000481.1, Do000709.1, Do000982.1, Do001054.1, Do001321.1, Do001516.1, Do001906.1, Do002136.1, Do002161.1, Do002262.1, Do002272.1, Do002328.1, Do002333.1, Do002485.1, Do002518.1, Do002714.1, Do002751.1, Do002756.1, Do003116.1, Do003158.1,
Do003180.1, Do003196.1, Do003278.1, Do003304.1, Do003381.1, Do003393.1, Do003582.1, Do003620.1, Do003947.1, Do003972.1, Do004181.1, Do004382.1, Do004391.1, Do004450.1, Do004452.1, Do004493.1, Do004721.1, Do004815.1, Do004979.1, Do005021.1, Do005215.1, Do005300.1, Do005371.1, Do005437.1, Do005775.1,
Do005914.1, Do005943.1, Do005945.1, Do005989.1, Do006008.1, Do006287.1, Do006307.1, Do006638.1, Do006924.1, Do006956.1, Do007070.1, Do007166.1, Do007205.1, Do007288.1, Do007428.1, Do007482.1, Do007483.1, Do007502.1, Do007649.1, Do007712.1, Do007959.1, Do008147.1, Do008377.1, Do008412.1, Do008429.1,
Do008444.1, Do008486.1, Do008513.1, Do008720.1, Do008779.1, Do008821.1, Do008822.1, Do008888.1, Do009082.1, Do009106.1, Do009399.1, Do009477.1, Do009659.1, Do009671.1, Do009791.1, Do009834.1, Do009942.1, Do009956.1, Do009975.1, Do009980.1, Do010045.1, Do010100.1, Do010208.1, Do010314.1, Do010354.1,
Do010363.1, Do010366.1, Do010623.1, Do010677.1, Do010833.1, Do011042.1, Do011103.1, Do011106.1, Do011123.1, Do011128.1, Do011343.1, Do011352.1, Do011507.1, Do011520.1, Do011643.1, Do011931.1, Do012076.1, Do012098.1, Do012264.1, Do012299.1, Do012333.1, Do012488.1, Do012740.1, Do013027.1, Do013272.1,
Do013280.1, Do013314.1, Do013350.1, Do013554.1, Do013706.1, Do013837.1, Do013920.1, Do014185.1, Do014250.1, Do014349.1, Do014406.1, Do014458.1, Do014570.1, Do014854.1, Do015056.1, Do015091.1, Do015092.1, Do015095.1, Do015098.1, Do015100.1, Do015457.1, Do015479.1, Do015578.1, Do015660.1, Do015698.1,
Do015893.1, Do015897.1, Do015925.1, Do015955.1, Do015962.1, Do016049.1, Do016069.1, Do016096.1, Do016109.1, Do016256.1, Do016273.1, Do016348.1, Do016549.1, Do016619.1, Do016685.1, Do016742.1, Do016759.1, Do016775.1, Do016977.1, Do016984.1, Do017273.1, Do017417.1, Do017457.1, Do017476.1, Do017512.1,
Do017652.1, Do017802.1, Do018031.1, Do018106.1, Do018144.1, Do018164.1, Do018208.1, Do018466.1, Do018489.1, Do018512.1, Do018628.1, Do018668.1, Do018797.1, Do019087.1, Do019109.1, Do019185.1, Do019237.1, Do019240.1, Do019261.1, Do019364.1, Do019378.1, Do019537.1, Do019586.1, Do019840.1, Do019929.1,
Do019947.1, Do020005.1, Do020050.1, Do020239.1, Do020256.1, Do020534.1, Do020543.1, Do020554.1, Do020826.1, Do021055.1, Do021118.1, Do021188.1, Do021225.1, Do021365.1, Do021416.1, Do021442.1, Do021622.1, Do021657.1, Do021669.1, Do021868.1, Do022091.1, Do022232.1, Do022303.1, Do022324.1, Do022367.1,
Do022475.1, Do022498.1, Do022588.1, Do022627.1, Do022658.1, Do022725.1, Do022991.1, Do023042.1, Do023091.1, Do023118.1, Do023138.1, Do023242.1, Do023243.1, Do023263.1, Do023337.1, Do023340.1, Do023688.1, Do023705.1, Do023778.1, Do024161.1, Do024314.1, Do024326.1, Do024369.1, Do024469.1, Do024564.1,
Do024642.1, Do024848.1, Do025042.1, Do025222.1, Do025263.1, Do025335.1, Do025347.1, Do025383.1, Do025392.1, Do025453.1, Do025565.1, Do025577.1, Do025598.1, Do025606.1, Do025806.1, Do025826.1, Do025835.1, Do025892.1, Do025904.1, Do025991.1, Do026206.1, Do026302.1, Do026355.1, Do026397.1, Do026470.1,
Do026585.1, Do026602.1, Do026621.1, Do026717.1, Do026914.1, Do027014.1, Do027119.1, Do027146.1, Do027215.1, Do027330.1, Do027346.1, Do027570.1, Do027578.1, Do027602.1, Do027711.1, Do027839.1, Do027860.1, Do028008.1, Do028197.1, Do028230.1, Do028341.1, Do028350.1, Do028369.1, Do028452.1, Do028721.1,
Do028731.1, Do028861.1, Do028909.1, Do028951.1, Do029128.1, Do029236.1, Do029261.1, Do029324.1, Do029387.1, Do029546.1, Do029622.1, Do029662.1, Do029663.1, Do029665.1, Do029776.1, Do029875.1, Do030079.1, Do030118.1
